Malonyl-CoA biosynthesis in Streptomyces agglomeratus

Class: Lipid metabolism. Proteins placed by automatic annotation (unreviewed entries).

Sub-pathway: malonyl-CoA from acetyl-CoA
Step 1 of 1: acetyl-CoA carboxytransferase (EC 2.1.3.15). Genes: AS594_04515 (A0A1E5P2R5)
  N(6)-carboxybiotinyl-L-lysyl-[protein] + acetyl-CoA = N(6)-biotinyl-L-lysyl-[protein] + malonyl-CoA [RHEA:54728]
